Protein lipoylation via endogenous pathway in Elsinoe australis

Class: Protein modification. Proteins placed by automatic annotation (unreviewed entries).

Sub-pathway: protein N(6)-(lipoyl)lysine from octanoyl-[acyl-carrier-protein]
Step 1 of 2: lipoyl(octanoyl) transferase (EC 2.3.1.181). Genes: B9Z65_1382 (A0A2P7YFP9)
  octanoyl-[ACP] + L-lysyl-[protein] = N(6)-octanoyl-L-lysyl-[protein] + holo-[ACP] + H(+) [RHEA:17665]
Step 2 of 2: lipoyl synthase (EC 2.8.1.8). Genes: B9Z65_1440 (A0A2P7YFX8)
  [[Fe-S] cluster scaffold protein carrying a second [4Fe-4S](2+) cluster] + N(6)-octanoyl-L-lysyl-[protein] + 2 oxidized [2Fe-2S]-[ferredoxin] + 2 S-adenosyl-L-methionine + 4 H(+) = [[Fe-S] cluster scaffold protein] + N(6)-[(R)-dihydrolipoyl]-L-lysyl-[protein] + 4 Fe(3+) + 2 hydrogen sulfide + 2 5'-deoxyadenosine + 2 L-methionine + 2 reduced [2Fe-2S]-[ferredoxin] [RHEA:16585]
